Organism: Streptomyces puniciscabiei. Proteins placed by automatic annotation (unreviewed entries).

Member: molybdopterin molybdotransferase (EC 2.10.1.1). Genes: FB563_2770 (A0A542UFF1), FB563_3489 (A0A542UHB4)
  adenylyl-molybdopterin + molybdate = Mo-molybdopterin + AMP + H(+) [RHEA:35047]
Member: GTP 3',8-cyclase (EC 4.1.99.22). Genes: moaA (FB563_5110, A0A542UM20)
  GTP + AH2 + S-adenosyl-L-methionine = (8S)-3',8-cyclo-7,8-dihydroguanosine 5'-triphosphate + 5'-deoxyadenosine + L-methionine + A + H(+) [RHEA:49576]
Member: cyclic pyranopterin monophosphate synthase (EC 4.6.1.17). Genes: moaC (FB563_3490, A0A542UHA4)
  (8S)-3',8-cyclo-7,8-dihydroguanosine 5'-triphosphate = cyclic pyranopterin phosphate + diphosphate [RHEA:49580]
Other members. Genes: FB563_3491 (A0A542UHD5)

Pathway: molybdopterin biosynthesis (cofactor biosynthesis) in Streptomyces puniciscabiei.
